Organism: Mycobacterium syngnathidarum. Proteins placed by automatic annotation (unreviewed entries).

Sub-pathway: (S)-dihydroorotate from bicarbonate
Step 1 of 3: carbamoyl-phosphate synthase (glutamine-hydrolyzing) (EC 6.3.5.5); glutaminase (EC 3.5.1.2). Genes: carA (BKG61_03055, A0A1S1KM84)
  hydrogencarbonate + L-glutamine + 2 ATP + H2O = carbamoyl phosphate + L-glutamate + 2 ADP + phosphate + 2 H(+) [RHEA:18633]
  L-glutamine + H2O = L-glutamate + NH4(+) [RHEA:15889]
Step 1 of 3: carbamoyl-phosphate synthase (glutamine-hydrolyzing) (EC 6.3.5.5); carbamoyl-phosphate synthase (ammonia) (EC 6.3.4.16). Genes: carB (BKG61_03060, A0A1Q9WCD7)
  hydrogencarbonate + L-glutamine + 2 ATP + H2O = carbamoyl phosphate + L-glutamate + 2 ADP + phosphate + 2 H(+) [RHEA:18633]
  hydrogencarbonate + NH4(+) + 2 ATP = carbamoyl phosphate + 2 ADP + phosphate + 2 H(+) [RHEA:18029]
Step 2 of 3: aspartate carbamoyltransferase (EC 2.1.3.2). Genes: pyrB (BKG61_03040, A0A1Q9WCF7)
  carbamoyl phosphate + L-aspartate = N-carbamoyl-L-aspartate + phosphate + H(+) [RHEA:20013]
Step 3 of 3: dihydroorotase (EC 3.5.2.3). Genes: pyrC (BKG61_03045, A0A1Q9WCL6)
  (S)-dihydroorotate + H2O = N-carbamoyl-L-aspartate + H(+) [RHEA:24296]

Sub-pathway: orotate from (S)-dihydroorotate (quinone route)
Step 1 of 1: dihydroorotate dehydrogenase (quinone) (EC 1.3.5.2). Genes: pyrD (BKG61_00065, A0A1Q9WB52)
  (S)-dihydroorotate + a quinone = orotate + a quinol [RHEA:30187]

Sub-pathway: UMP from orotate
Step 1 of 2: orotate phosphoribosyltransferase (EC 2.4.2.10). Genes: pyrE (BKG61_19000, A0A1Q9W277)
  orotidine 5'-phosphate + diphosphate = orotate + 5-phospho-alpha-D-ribose 1-diphosphate [RHEA:10380]
Step 2 of 2: orotidine-5'-phosphate decarboxylase (EC 4.1.1.23). Genes: pyrF (BKG61_03065, A0A1Q9WCD3)
  orotidine 5'-phosphate + H(+) = UMP + CO2 [RHEA:11596]

Pathway: UMP biosynthesis via de novo pathway (pyrimidine metabolism) in Mycobacterium syngnathidarum.
